Organism: Drosophila yakuba. Proteins placed by automatic annotation (unreviewed entries).

Other members. Genes: Dyak\GE15486 (Dyak_GE15486, B4PWG2)

Pathway: sulfur metabolism (energy metabolism) in Drosophila yakuba.
